Organism: Galbibacter orientalis DSM 19592. Proteins placed by automatic annotation (unreviewed entries).

Sub-pathway: adenosylcobalamin from cob(II)yrinate a,c-diamide
Step 2 of 7: corrinoid adenosyltransferase (EC 2.5.1.17). Genes: JoomaDRAFT_2465 (I3C751)
  2 cob(II)yrinate a,c diamide + reduced [electron-transfer flavoprotein] + 2 ATP = 2 adenosylcob(III)yrinate a,c-diamide + 2 triphosphate + oxidized [electron-transfer flavoprotein] + 3 H(+) [RHEA:11528]
  2 cob(II)alamin + reduced [electron-transfer flavoprotein] + 2 ATP = 2 adenosylcob(III)alamin + 2 triphosphate + oxidized [electron-transfer flavoprotein] + 3 H(+) [RHEA:28671]

Pathway: adenosylcobalamin biosynthesis (cofactor biosynthesis) in Galbibacter orientalis DSM 19592.
